# RNA processing > organelle machinery > RNA modification > C-to-U RNA editing > PPR-type RNA editing factor activities > RNA editing factor (POCO)

Organism: Carpinus fangiana
Source: MapMan bin assignment (PLAZA 5.0)

Genes assigned to this bin (3):
- Cfa005509
- Cfa010953
- Cfa019999

Identifier: 16.11.3.3.4.20
Parent bin: RNA processing > organelle machinery > RNA modification > C-to-U RNA editing > PPR-type RNA editing factor activities
